5-phospho-alpha-D-ribose 1-diphosphate biosynthesis in Nonomuraea deserti

Class: Metabolic intermediate biosynthesis. Proteins placed by automatic annotation (unreviewed entries).

Sub-pathway: 5-phospho-alpha-D-ribose 1-diphosphate from D-ribose 5-phosphate (route I)
Step 1 of 1: ribose-phosphate diphosphokinase (EC 2.7.6.1). Genes: prs (E1292_41765, A0A4R4UKM0)
  D-ribose 5-phosphate + ATP = 5-phospho-alpha-D-ribose 1-diphosphate + AMP + H(+) [RHEA:15609]
